Organism: Mesocricetibacter intestinalis. Proteins placed by automatic annotation (unreviewed entries).

Sub-pathway: FMN from riboflavin (ATP route)
Step 1 of 1: riboflavin kinase (EC 2.7.1.26); FAD synthase (EC 2.7.7.2). Genes: EDC45_0296 (A0A4R6VBI9)
  riboflavin + ATP = FMN + ADP + H(+) [RHEA:14357]
  FMN + ATP + H(+) = FAD + diphosphate [RHEA:17237]

Pathway: FMN biosynthesis (cofactor biosynthesis) in Mesocricetibacter intestinalis.
